Pathway: Vitamin B6 metabolism - Neisseria dentiae
KEGG pathway ndn00750
Organism: Neisseria dentiae (Prokaryotes > Bacteria > Betaproteobacteria > Neisseria)
The steps and any description are KEGG's general ones. This genome's genes are matched to them by orthology.
Class: Metabolism > Metabolism of cofactors and vitamins

Pyridoxal phosphate biosynthesis, erythrose-4P => pyridoxal-P (module M00124, partly present)
1. D-Erythrose 4-phosphate <=> 4-Phospho-D-erythronate. Reaction R01825. No gene is listed for this step.
2. 4-Phospho-D-erythronate <=> 2-Oxo-3-hydroxy-4-phosphobutanoate. Reaction R04210. No gene is listed for this step.
3. 2-Oxo-3-hydroxy-4-phosphobutanoate <=> O-Phospho-4-hydroxy-L-threonine. O-Phospho-4-hydroxy-L-threonine + 2-Oxoglutarate <=> 2-Oxo-3-hydroxy-4-phosphobutanoate + L-Glutamate (R05085, EC 2.6.1.52). Catalysed by phosphoserine aminotransferase: serC (H3L92_06215).
4. O-Phospho-4-hydroxy-L-threonine => 2-Amino-3-oxo-4-phosphonooxybutyrate. O-Phospho-4-hydroxy-L-threonine + NAD+ <=> 2-Amino-3-oxo-4-phosphonooxybutyrate + NADH + H+ (R05681, EC 1.1.1.262). Catalysed by 4-hydroxythreonine-4-phosphate dehydrogenase: pdxA (H3L92_12815).
5. 2-Amino-3-oxo-4-phosphonooxybutyrate => 3-Amino-2-oxopropyl phosphate. 2-Amino-3-oxo-4-phosphonooxybutyrate <=> 3-Amino-2-oxopropyl phosphate + CO2 (R07406, EC 1.1.1.262). Catalysed by 4-hydroxythreonine-4-phosphate dehydrogenase: pdxA.
6. 3-Amino-2-oxopropyl phosphate => Pyridoxine phosphate. 3-Amino-2-oxopropyl phosphate + 1-Deoxy-D-xylulose 5-phosphate <=> Pyridoxine phosphate + Orthophosphate + 2 H2O (R05838, EC 2.6.99.2). Catalysed by pyridoxine 5-phosphate synthase: pdxJ (H3L92_02070).
7. Pyridoxine phosphate => Pyridoxal phosphate. Pyridoxine phosphate + Oxygen <=> Hydrogen peroxide + Pyridoxal phosphate (R00278, EC 1.4.3.5). Catalysed by pyridoxamine 5'-phosphate oxidase: pdxH (H3L92_02870).

Further reactions
  O-Phospho-4-hydroxy-L-threonine => 4-Hydroxy-L-threonine. O-Phospho-4-hydroxy-L-threonine + H2O <=> 4-Hydroxy-L-threonine + Orthophosphate (R05086, EC 4.2.3.1). Catalysed by threonine synthase: H3L92_04130.
  Pyridoxine <=> Pyridoxal. Pyridoxine + Oxygen <=> Pyridoxal + Hydrogen peroxide (R01711, EC 1.4.3.5). Catalysed by pyridoxamine 5'-phosphate oxidase: pdxH.
  Pyridoxamine phosphate => Pyridoxal phosphate. Pyridoxamine phosphate + H2O + Oxygen <=> Pyridoxal phosphate + Ammonia + Hydrogen peroxide (R00277, EC 1.4.3.5). Catalysed by pyridoxamine 5'-phosphate oxidase: pdxH.
  Pyridoxamine <=> Pyridoxal. Pyridoxamine + H2O + Oxygen <=> Pyridoxal + Ammonia + Hydrogen peroxide (R01710, EC 1.4.3.5). Catalysed by pyridoxamine 5'-phosphate oxidase: pdxH.
